# Chromatin organisation > nucleosome remodeling > ISWI chromatin remodeling complexes > ISWI-CRA complex > component FHA

Organism: Marchantia polymorpha
Source: MapMan bin assignment (MapMan store resource 538)

Genes assigned to this bin (1):
- mapoly0037s0072

Identifier: 12.4.2.3.3
Parent bin: Chromatin organisation > nucleosome remodeling > ISWI chromatin remodeling complexes > ISWI-CRA complex
